KBase model GCF_000969905.1: Ubiquinone and other terpenoid-quinone biosynthesis
Organism: Methanosarcina vacuolata Z-761
11 reactions and 5 genes.
The model file names no subsystems; reactions are grouped by the subsystem or pathway that their identifiers have in BiGG, VMH, KEGG or MetaCyc, so a group may be only a fragment of its pathway.

- 2-Oxoglutarate + L-Tyrosine ⇌ L-Glutamate + p-hydroxyphenylpyruvate in the cytosol. L-Tyrosine:2-oxoglutarate aminotransferase (EC 2.6.1.1, 2.6.1.5, 2.6.1.57), encoded by (MSVAZ_RS05800 and MSVAZ_RS05545 and hisC [MSVAZ_RS17950] and MSVAZ_RS09840 and MSVAZ_RS13365) or MSVAZ_RS09840 or hisC [MSVAZ_RS17950].
- Chorismate → Isochorismate in the cytosol. Chorismate hydroxymutase (EC 5.4.4.2, 5.4.99.6), no gene assigned.
- S-Adenosyl-L-methionine + 2-Octaprenyl-6-hydroxyphenol → S-Adenosyl-homocysteine + H+ + 2-Octaprenyl-6-methoxyphenol in the cytosol. S-adenosyl-L-methionine:3-(all-trans-octaprenyl)benzene-1,2-diol 2-O-methyltransferase (EC 2.1.1.222), no gene assigned.
- SHCHC → H2O + Succinylbenzoate in the cytosol. (1R,6R)-6-hydroxy-2-succinylcyclohexa-2,4-diene-1-carboxylate hydrolyase (2-succinylbenzoate-forming) (EC 4.2.1.113), no gene assigned.
- ATP + CoA + Succinylbenzoate → PPi + AMP + H+ + Succinylbenzoyl-CoA in the cytosol. O-Succinylbenzoate:CoA ligase (AMP-forming) (EC 6.2.1.26), no gene assigned.
- Succinylbenzoyl-CoA → CoA + 1-4-Dihydroxy-2-naphthoate in the cytosol. O-Succinylbenzoyl-CoA 1,4-dihydroxy-2-naphthoate-lyase (EC 4.1.3.36), no gene assigned.
- 4-Hydroxybenzoate + Farnesylfarnesylgeraniol → PPi + H+ + 3-Octaprenyl-4-hydroxybenzoate in the cytosol. all-trans-octaprenyl-diphosphate:4-hydroxybenzoate 3-octaprenyltransferase (EC 2.5.1.-, 2.5.1.39), no gene assigned.
- H+ + 3-Octaprenyl-4-hydroxybenzoate → CO2 + 2-Octaprenylphenol in the cytosol. 3-octaprenyl-4-hydroxybenzoate carboxy-lyase (EC 4.1.1.-), no gene assigned.
- S-Adenosyl-L-methionine + 2-Octaprenyl-6-methoxy-1,4-benzoquinone → S-Adenosyl-homocysteine + H+ + 2-Octaprenyl-3-methyl-6-methoxy-1,4-benzoquinone in the cytosol. rxn03397_c0 (EC 2.1.1.201), no gene assigned.
- NADPH + O2 + H+ + 2-Octaprenyl-3-methyl-6-methoxy-1,4-benzoquinone → H2O + NADP + 2-Octaprenyl-3-methyl-5-hydroxy-6-methoxy-1,4-benzoquinone in the cytosol. 2-Octaprenyl-3-methyl-6-methoxy-1,4-benzoquinone ,NADPH2:oxygen oxidoreductase (EC 1.14.13.-), no gene assigned.
- S-Adenosyl-L-methionine + 2-Octaprenyl-3-methyl-5-hydroxy-6-methoxy-1,4-benzoquinone → S-Adenosyl-homocysteine + H+ + Ubiquinone-8 in the cytosol. 3-demethylubiquinone-9 3-o-methyltransferase (EC 2.1.1.64), no gene assigned.

Genes: MSVAZ_RS05800, MSVAZ_RS05545, hisC, MSVAZ_RS09840, MSVAZ_RS13365